L-lysine biosynthesis via DAP pathway in Marinomonas profundimaris

Class: Amino-acid biosynthesis. Proteins placed by automatic annotation (unreviewed entries).

Sub-pathway: (S)-tetrahydrodipicolinate from L-aspartate
Step 1 of 4: aspartate kinase (EC 2.7.2.4). Genes: D104_06595 (W1RWD7)
  L-aspartate + ATP = 4-phospho-L-aspartate + ADP [RHEA:23776]
Step 2 of 4: aspartate-semialdehyde dehydrogenase (EC 1.2.1.11). Genes: asd (D104_17815, W1RNB7)
  L-aspartate 4-semialdehyde + phosphate + NADP(+) = 4-phospho-L-aspartate + NADPH + H(+) [RHEA:24284]
Step 3 of 4: 4-hydroxy-tetrahydrodipicolinate synthase (EC 4.3.3.7). Genes: dapA (D104_17560, W1RNY3), dapA (D104_01275, W1RYY5)
  L-aspartate 4-semialdehyde + pyruvate = (2S,4S)-4-hydroxy-2,3,4,5-tetrahydrodipicolinate + H2O + H(+) [RHEA:34171]
Step 4 of 4: 4-hydroxy-tetrahydrodipicolinate reductase (EC 1.17.1.8). Genes: dapB (D104_15145, W1RU02)
  (S)-2,3,4,5-tetrahydrodipicolinate + NAD(+) + H2O = (2S,4S)-4-hydroxy-2,3,4,5-tetrahydrodipicolinate + NADH + H(+) [RHEA:35323]
  (S)-2,3,4,5-tetrahydrodipicolinate + NADP(+) + H2O = (2S,4S)-4-hydroxy-2,3,4,5-tetrahydrodipicolinate + NADPH + H(+) [RHEA:35331]

Sub-pathway: LL-2,6-diaminopimelate from (S)-tetrahydrodipicolinate (succinylase route)
Step 1 of 3: 2,3,4,5-tetrahydropyridine-2,6-dicarboxylate N-succinyltransferase (EC 2.3.1.117). Genes: dapD (D104_15495, W1RNV5)
  (S)-2,3,4,5-tetrahydrodipicolinate + succinyl-CoA + H2O = (S)-2-succinylamino-6-oxoheptanedioate + CoA [RHEA:17325]
Step 3 of 3: succinyl-diaminopimelate desuccinylase (EC 3.5.1.18). Genes: dapE (D104_15480, W1RS08)
  N-succinyl-(2S,6S)-2,6-diaminopimelate + H2O = (2S,6S)-2,6-diaminopimelate + succinate [RHEA:22608]

Sub-pathway: DL-2,6-diaminopimelate from LL-2,6-diaminopimelate
Step 1 of 1: diaminopimelate epimerase (EC 5.1.1.7). Genes: dapF (D104_09545, W1RSV4)
  (2S,6S)-2,6-diaminopimelate = meso-2,6-diaminopimelate [RHEA:15393]

Sub-pathway: L-lysine from DL-2,6-diaminopimelate
Step 1 of 1: diaminopimelate decarboxylase (EC 4.1.1.20). Genes: lysA (D104_09550, W1RTK1)
  meso-2,6-diaminopimelate + H(+) = L-lysine + CO2 [RHEA:15101]
